AGORA2 Serratia fonticola GS2: Glyoxylate and dicarboxylate metabolism
Organism: Serratia fonticola GS2
9 reactions and 20 genes.

1. Formate Dehydrogenase, EC 1.2.1.2
   Formate + NAD+ -> CO2 + NADH  (cytosol)
   Genes: Serratia_fonticola_GS2__.RAST.CDS.696 or (Serratia_fonticola_GS2__.RAST.CDS.699 or Serratia_fonticola_GS2__.RAST.CDS.698) or Serratia_fonticola_GS2__.RAST.CDS.697 or Serratia_fonticola_GS2__.RAST.CDS.3686 or (Serratia_fonticola_GS2__.RAST.CDS.537 or Serratia_fonticola_GS2__.RAST.CDS.538) or Serratia_fonticola_GS2__.RAST.CDS.535 or Serratia_fonticola_GS2__.RAST.CDS.536 or Serratia_fonticola_GS2__.RAST.CDS.540
   Rhea 15988; KEGG R00519; MetaNetX MNXR99475

2. Glyoxylate synthase, reversible, EC 2.3.3.9
   CoA + H+ + L-malate <-> Acetyl-CoA + glyoxylate + H2O  (cytosol)
   Genes: Serratia_fonticola_GS2__.RAST.CDS.5848 or Serratia_fonticola_GS2__.RAST.CDS.202
   MetaNetX MNXR3388

3. glyoxalate carboligase, EC 4.1.1.47
   2 glyoxylate + H+ -> 2-Hydroxy-3-oxopropanoate + CO2  (cytosol)
   Genes: Serratia_fonticola_GS2__.RAST.CDS.2092
   MetaNetX MNXR2736

4. hydroxypyruvate isomerase, EC 5.3.1.22
   3-hydroxypyruvate <-> 2-Hydroxy-3-oxopropanoate  (cytosol)
   Genes: Serratia_fonticola_GS2__.RAST.CDS.2519 or Serratia_fonticola_GS2__.RAST.CDS.2093
   MetaNetX MNXR3014

5. tartronate semialdehyde reductase irreversible
   2-Hydroxy-3-oxopropanoate + H+ + NADH -> D-glycerate + NAD+  (cytosol)
   Genes: Serratia_fonticola_GS2__.RAST.CDS.1628 or Serratia_fonticola_GS2__.RAST.CDS.2094

6. tartronate semialdehyde reductase, NADP, EC 1.1.1.60
   2-Hydroxy-3-oxopropanoate + H+ + NADPH <-> D-glycerate + NADP+  (cytosol)
   Genes: Serratia_fonticola_GS2__.RAST.CDS.1628 or Serratia_fonticola_GS2__.RAST.CDS.2094
   MetaNetX MNXR6034

7. Glyoxylate Oxidase
   glyoxylate + H2O + NAD+ -> 2 H+ + NADH + oxalate(2-)  (cytosol)
   Genes: Serratia_fonticola_GS2__.RAST.CDS.5314 or Serratia_fonticola_GS2__.RAST.CDS.530
   MetaNetX MNXR100304

8. lacaldehyde reductase (S-propane-1,2-diol forming), EC 1.1.1.77
   H+ + (S)-lactaldehyde + NADH <-> (S)-propane-1,2-diol + NAD+  (cytosol)
   Rhea 15936; KEGG R02258; MetaNetX MNXR95714

9. Phosphoglycolate Phosphatase, EC 3.1.3.18
   2-phosphonatoglycolate(3-) + H2O -> glycolate + phosphate  (cytosol)
   Genes: Serratia_fonticola_GS2__.RAST.CDS.977
   MetaNetX MNXR4193

Genes: Serratia_fonticola_GS2__.RAST.CDS.696, Serratia_fonticola_GS2__.RAST.CDS.699, Serratia_fonticola_GS2__.RAST.CDS.698, Serratia_fonticola_GS2__.RAST.CDS.697, Serratia_fonticola_GS2__.RAST.CDS.3686, Serratia_fonticola_GS2__.RAST.CDS.537, Serratia_fonticola_GS2__.RAST.CDS.538, Serratia_fonticola_GS2__.RAST.CDS.535, Serratia_fonticola_GS2__.RAST.CDS.536, Serratia_fonticola_GS2__.RAST.CDS.540, Serratia_fonticola_GS2__.RAST.CDS.2092, Serratia_fonticola_GS2__.RAST.CDS.5314, Serratia_fonticola_GS2__.RAST.CDS.530, Serratia_fonticola_GS2__.RAST.CDS.5848, Serratia_fonticola_GS2__.RAST.CDS.202, Serratia_fonticola_GS2__.RAST.CDS.2519, Serratia_fonticola_GS2__.RAST.CDS.2093, Serratia_fonticola_GS2__.RAST.CDS.977, Serratia_fonticola_GS2__.RAST.CDS.1628, Serratia_fonticola_GS2__.RAST.CDS.2094